A KEGG organism pathway
Organism: Molothrus ater (brown-headed cowbird) (Eukaryotes > Animals > Birds > Passeriformes)
Derived from the reference map by orthology, which does not show that the pathway is active here.
Only part of this genome's gene assignments is listed here.

Genes
  118690620: actin beta/gamma 1 [K05692]
  ACTB (118692515): actin beta/gamma 1 [K05692]
  ACTG1 (118693708): actin beta/gamma 1 [K05692]
  MYL1 (118689076): myosin light chain 1 [K05738]
  MYO3A (118684238): myosin III [K08834; EC 2.7.11.1]
  MYO3B (118688812): myosin III [K08834; EC 2.7.11.1]
  MYL2 (118693029): myosin regulatory light chain 2 [K10351]
  MYH11 (118692630): myosin heavy chain 9/10/11/14 [K10352]
  MYH10 (118693627): myosin heavy chain 9/10/11/14 [K10352]
  MYH9 (118697775): myosin heavy chain 9/10/11/14 [K10352]
  ACTA1 (118685538): actin, alpha skeletal muscle [K10354]
  MYO5C (118690957): myosin V [K10357]
  MYO5A (118690995): myosin V [K10357]
  MYO5B (118699569): myosin V [K10357]
  MYO6 (118684875): myosin VI [K10358]
  MYO7A (118690598): myosin VIIa [K10359]
  MYO15A (118692635): myosin XV [K10361]
  MYO15B (129046887): myosin XV [K10361]
  MYO18B (118693094): myosin XVIII [K10362]
  MYO18A (118694110): myosin XVIII [K10362]
  CAPZA1 (118696199): F-actin-capping protein subunit alpha [K10364]
  CAPZA2 (118697774): F-actin-capping protein subunit alpha [K10364]
  CAPZB (118694914): F-actin-capping protein subunit beta [K10365]
  TNNI1 (118696319): troponin I, slow skeletal muscle [K10371]
  TPM4 (118697023): tropomyosin 4 [K10375]
  TUBG1 (118696526): tubulin gamma [K10389]
  KIF1A (118690170): kinesin family member 1 [K10392]
  KIF1B (118694831): kinesin family member 1 [K10392]
  KIF3A (118691943): kinesin family member 3A [K10394]
  KIF4A (118698853): kinesin family member 4 [K10395]
  KIF5C (118688667): kinesin family member 5 (plus-end-directed kinesin ATPase) [K10396; EC 5.6.1.3]
  KIF5A (118697243): kinesin family member 5 (plus-end-directed kinesin ATPase) [K10396; EC 5.6.1.3]
  KIF5B (118698421): kinesin family member 5 (plus-end-directed kinesin ATPase) [K10396; EC 5.6.1.3]
  KIF12 (118694101): kinesin family member 12 [K10399]
  KIF15 (118695182): kinesin family member 15 [K10400]
  KIF18A (118687400): kinesin family member 18A [K10401]
  KIF20A (118692270): kinesin family member 20 [K10402]
  KIF26B (118685442): kinesin family member 26 [K10404]
  KIF26A (118687646): kinesin family member 26 [K10404]
  KIFC3 (118691258): kinesin family member C2/C3 [K10406]
  KLC4 (118684564): kinesin light chain [K10407]
  KLC1 (118687313): kinesin light chain [K10407]
  DNAH5 (118684026): dynein axonemal heavy chain [K10408]
  DNAH8 (118684695): dynein axonemal heavy chain [K10408]
  DNAH12 (118691850): dynein axonemal heavy chain [K10408]
  DNAH1 (118691861): dynein axonemal heavy chain [K10408]
  DNAH3 (118692621): dynein axonemal heavy chain [K10408]
  DNAH10 (118693082): dynein axonemal heavy chain [K10408]
  DNAH17 (118693779): dynein axonemal heavy chain [K10408]
  118693885: dynein axonemal heavy chain [K10408]
  118694662: dynein axonemal heavy chain [K10408]
  DNAL1 (118687501): dynein axonemal light chain 1 [K10411]
  DYNC1H1 (118687262): dynein cytoplasmic 1 heavy chain [K10413]
  DYNC1I2 (118688672): dynein cytoplasmic 1 intermediate chain [K10415]
  DYNC1I1 (118700284): dynein cytoplasmic 1 intermediate chain [K10415]
  DYNC2LI1 (118685317): dynein cytoplasmic 2 light intermediate chain [K10417]
  118692970: dynein light chain LC8-type [K10418]
  DYNLL2 (118694151): dynein light chain LC8-type [K10418]
  DYNLT1 (118685674): dynein light chain Tctex-type 1/3 [K10420]
  DYNLT3 (118689678): dynein light chain Tctex-type 1/3 [K10420]
  DCTN2 (118697253): dynactin 2 [K10424]
  DCTN3 (118699699): dynactin 3 [K10425]
  DCTN4 (118691954): dynactin 4 [K10426]
  DCTN5 (118692739): dynactin 5 [K10427]
  DCTN6 (118686682): dynactin 6 [K10428]
  CENPE (118686453): centromeric protein E [K11498]
  TNNC2 (118694689): troponin C, skeletal muscle [K12042]
  TNNT2 (118696295): troponin T, cardiac muscle [K12045]
  ACTC1 (118687422): actin, alpha cardiac muscle [K12314]
  118688879: myosin X [K12559]
  MYO10 (118701912): myosin X [K12559]
  MYL3 (118701713): myosin light chain 3 [K12749]
  118696762: myosin light chain 4 [K12750]
  118697291: myosin light chain 6 [K12751]
  MYL9 (118694744): myosin regulatory light chain 9 [K12755]
  MYL10 (118694095): myosin regulatory light chain 10 [K12756]
  ACTR1A (118688012): centractin [K16575]
  ACTR10 (118687652): actin-related protein 10 [K16576]
  BICDL1 (118692875): BICD family-like cargo adapter [K16756]
  KIF23 (118690760): kinesin family member 23 [K17387]
  MYO16 (118685750): myosin XVI [K17481]
  KIF13B (118684769): kinesin family member 13 [K17914]
  KIF13A (118697978): kinesin family member 13 [K17914]
  KIF14 (118689654): kinesin family member 14 [K17915]
  KIF25 (118685688): kinesin family member 25 [K18627]
  KIF7 (118690918): kinesin family member 7 [K18806]
  KIF3B (118694522): kinesin family member 3B [K20196]
  KIF3C (118700609): kinesin family member 3C [K20197]
  MYO7B (118690133): myosin VIIb [K21868]
  KIF21B (118696240): kinesin family member 21 [K24185]
  KIF21A (118698483): kinesin family member 21 [K24185]
  KIF27 (118699525): kinesin family member 27 [K24186]
  118693639: LOW QUALITY PROTEIN: myosin-1B-like [K24220]
  DNAI3 (118689824): dynein axonemal intermediate chain 3 [K24722]
  DNAI4 (118689838): dynein axonemal intermediate chain 4 [K24723]
  KIFAP3 (118689331): kinesin-associated protein 3 [K25388]
  DYNLT2 (118685276): dynein light chain Tctex-type 2 [K25419]
  DYNLT4 (118689859): dynein light chain Tctex-type 4 [K25420]
  MYO19 (118694312): myosin XIX [K25838]

The pathway described above: Motor proteins - Molothrus ater (brown-headed cowbird)
KEGG pathway mate04814
Class: Cellular Processes > Cell motility
